A KEGG organism pathway
Organism: Desulfitobacterium metallireducens (Prokaryotes > Bacteria > Clostridia > Desulfitobacterium)
Genes are placed on KEGG's reference pathway by orthology. The organism may not use every step.

[Interactions and regulation (reference wiring, genes placed by orthology)]
DESME_15585 [spo0F] activates DESME_06400 [spo0A]/DESME_10245 [spo0A] by phosphorylation.

[Genes]
DESME_07635: RNA-binding protein Hfq [K03666]
DESME_13640: anthranilate synthase [K01657; EC 4.1.3.27]
DESME_13645: anthranilate synthase [K01658; EC 4.1.3.27]
DESME_05080: phospho-2-dehydro-3-deoxyheptonate aldolase [K01626; EC 2.5.1.54]
DESME_00700: ABC transporter substrate-binding protein [K02055]
DESME_00710: ABC transporter permease [K02053]
DESME_00705: spermidine/putrescine ABC transporter permease [K02054]
DESME_07915: branched-chain amino acid ABC transporter substrate-binding protein [K01999]
DESME_15830: ethanolamine utilization protein EutJ [K01999]
DESME_07910: ABC transporter permease [K01997]
DESME_15825: ABC transporter permease [K01997]
DESME_07905: branched-chain amino acid ABC transporter permease [K01998]
DESME_15820: ABC transporter [K01998]
DESME_07900: ABC transporter [K01995]
DESME_15815: branched-chain amino acid ABC transporter ATP-binding protein [K01995]
DESME_07895: amino acid ABC transporter ATPase [K01996]
DESME_15810: amino acid ABC transporter ATPase [K01996]
DESME_10060: AMP-binding enzyme [K01897; EC 6.2.1.3]
DESME_10920: long-chain fatty acid--CoA ligase [K01897; EC 6.2.1.3]
DESME_06135: cAMP-binding protein [K10914]
DESME_07300: 5-amino-6-(5-phosphoribosylamino)uracil reductase [K11752; EC 3.5.4.26, 1.1.1.193]
DESME_06305: hypothetical protein [K09936]
DESME_06410: ABC transporter substrate-binding protein [K15580]
DESME_06415: peptide ABC transporter permease [K15581]
DESME_06420: diguanylate cyclase [K15582]
DESME_06425: peptide ABC transporter ATP-binding protein [K15583]
DESME_06430: peptide ABC transporter ATP-binding protein [K10823]
DESME_14115: ABC transporter substrate-binding protein [K02035]
DESME_14110: peptide ABC transporter permease [K02033]
DESME_14105: diguanylate cyclase [K02034]
dppD (DESME_14100): peptide ABC transporter ATP-binding protein [K02031]
DESME_15895: membrane protein [K03217]
DESME_01380: preprotein translocase subunit SecE [K03073]
DESME_15155: preprotein translocase subunit SecG [K03075]
secY (DESME_01550): preprotein translocase subunit SecY [K03076]
DESME_10870: preprotein translocase subunit YajC [K03210]
DESME_15305: preprotein translocase subunit SecA [K03070; EC 7.4.2.8]
DESME_11750: cell division protein FtsY [K03110]
DESME_11580: signal recognition particle protein Srp54 [K03106; EC 3.6.5.4]
DESME_07370: chemotaxis protein CheY [K07692]
DESME_15585: chemotaxis protein CheY [K02490]
DESME_06400: chemotaxis protein CheY [K07699]
DESME_10245: chemotaxis protein CheY [K07699]

The pathway described above: Quorum sensing - Desulfitobacterium metallireducens
KEGG pathway dmt02024
Class: Cellular Processes > Cellular community - prokaryotes
